Phosphatidylglycerol biosynthesis in Ehrlichia japonica

Class: Phospholipid metabolism. Proteins placed by automatic annotation (unreviewed entries).

Sub-pathway: phosphatidylglycerol from CDP-diacylglycerol
Step 2 of 2: phosphatidylglycerophosphatase (EC 3.1.3.27). Genes: EHF_0792 (X5H287)
  a 1,2-diacyl-sn-glycero-3-phospho-(1'-sn-glycero-3'-phosphate) + H2O = a 1,2-diacyl-sn-glycero-3-phospho-(1'-sn-glycerol) + phosphate [RHEA:33751]
